RNA processing > mRNA silencing > transacting siRNA pathway > ssRNA polymerase (RDR6)
Cucumis sativus, MapMan bin assignment (MapMan store resource 536)

Identifier: 16.5.1.1
Parent bin: RNA processing > mRNA silencing > transacting siRNA pathway

Genes assigned to this bin (1):
- csav3_2g032040
